Organism: Sequoiadendron giganteum
Source: MapMan bin assignment (PLAZA 5.0)

Genes assigned to this bin (1):
- SEGI_14380

MapMan bin: Phytohormone action > abscisic acid > biosynthesis > zeaxanthin epoxidase (ABA1)
Identifier: 11.1.1.1
Parent bin: Phytohormone action > abscisic acid > biosynthesis
